EMBL GEMs Novosphingobium naphthalenivorans NBRC 102051: Putative Transporters
Organism: Novosphingobium naphthalenivorans NBRC 102051
4 reactions.
The model file names no subsystems; reactions are grouped by the subsystem or pathway that their identifiers have in BiGG, VMH, KEGG or MetaCyc, so a group may be only a fragment of its pathway.

reaction | equation | compartment | EC | gene rule | PMID
GALCTt2r: D-galactarte transport via proton symport, reversible | D-Galactarate [extracellular space] + H+ [extracellular space] <-> D-Galactarate [cytosol] + H+ [cytosol] | several | - | - | -
HCINNMt2r: 3-hydroxycinnamic acid transport via proton symport, reversible | 3-hydroxycinnamic acid [extracellular space] + H+ [extracellular space] <-> 3-hydroxycinnamic acid [cytosol] + H+ [cytosol] | several | - | - | -
HPPPNt2r: 3-(3-hydroxyphenyl)propionate transport via proton symport, reversible | 3-(3-hydroxy-phenyl)propionate [extracellular space] + H+ [extracellular space] <-> 3-(3-hydroxy-phenyl)propionate [cytosol] + H+ [cytosol] | several | - | - | -
PPPNt2r: 3-phenylpropionate transport via proton symport, reversible | H+ [extracellular space] + Phenylpropanoate [extracellular space] <-> H+ [cytosol] + Phenylpropanoate [cytosol] | several | - | - | -